Pentose phosphate pathway in Campylobacter upsaliensis RM3195
Subsystem of AGORA2 Campylobacter upsaliensis RM3195, a genome-scale metabolic model of Campylobacter upsaliensis RM3195, version 2.01. It holds 8 reactions and 16 genes.

1. Sedoheptulose 1,7-bisphosphate D-glyceraldehyde-3-phosphate-lyase, EC 4.1.2.13
   Sedoheptulose 1,7-bisphosphate <=> Dihydroxyacetone phosphate + D-Erythrose 4-phosphate  (cytosol)
   Genes: CUP_RS07225

2. Transaldolase, EC 2.2.1.2
   Glyceraldehyde 3-phosphate + Sedoheptulose 7-phosphate <=> D-Erythrose 4-phosphate + D-Fructose 6-phosphate  (cytosol)
   Genes: WP_004274850.1 or CUP_RS00880

3. Transketolase, EC 2.2.1.1
   D-Erythrose 4-phosphate + D-xylulose 5-phosphate(2-) <=> D-Fructose 6-phosphate + Glyceraldehyde 3-phosphate  (cytosol)
   Genes: CUP_RS06305 or WP_004275947.1

4. D-xylulose-5-phosphate:thiamin diphosphate glycolaldehydetransferase
   H+ + Thiamine diphosphate + D-xylulose 5-phosphate(2-) <=> alpha,beta-Dihydroxyethyl-ThDP + Glyceraldehyde 3-phosphate  (cytosol)
   Genes: WP_004276356.1

5. Transketolase, EC 2.2.1.1
   alpha-D-Ribose 5-phosphate + D-xylulose 5-phosphate(2-) <=> Glyceraldehyde 3-phosphate + Sedoheptulose 7-phosphate  (cytosol)
   Genes: WP_004275947.1 or CUP_RS06305

6. Phosphoribosylpyrophosphate Synthetase, EC 2.7.6.1
   ATP + alpha-D-Ribose 5-phosphate <=> AMP + H+ + 5-Phospho-alpha-D-ribose 1-diphosphate  (cytosol)
   Genes: CUP_RS01060 or WP_004274890.1

7. Ribose-5-Phosphate Isomerase, EC 5.3.1.6
   alpha-D-Ribose 5-phosphate <=> D-ribulose 5-phosphate(2-)  (cytosol)
   Genes: CUP_RS00310 or WP_004274733.1

8. Ribulose 5-Phosphate 3-Epimerase, EC 5.1.3.1
   D-ribulose 5-phosphate(2-) <=> D-xylulose 5-phosphate(2-)  (cytosol)
   Genes: (CUP_RS01945 or WP_004275068.1) or (CUP_RS04250 or CUP_RS06445 or WP_004275534.1 or WP_004275974.1)